L-tyrosine biosynthesis in Streptomyces himastatinicus ATCC 53653

Class: Amino-acid biosynthesis. Proteins placed by automatic annotation (unreviewed entries).

Sub-pathway: (4-hydroxyphenyl)pyruvate from prephenate (NAD(+) route)
Step 1 of 1: prephenate dehydrogenase (EC 1.3.1.12). Genes: SSOG_06942 (D9WDM1)
  prephenate + NAD(+) = 3-(4-hydroxyphenyl)pyruvate + CO2 + NADH [RHEA:13869]
